Pathway: Lysine biosynthesis - Actinomadura citrea
KEGG pathway acir00300
Organism: Actinomadura citrea (Prokaryotes > Bacteria > Actinomycetota > Actinomadura)
Projected from a reference pathway through KEGG orthologs, so not all of it need apply to this organism.
Class: Metabolism > Amino acid metabolism

## Lysine biosynthesis, succinyl-DAP pathway, aspartate => lysine (module M00016, complete in this genome)
1) L-Aspartate => 4-Phospho-L-aspartate. ATP + L-Aspartate <=> ADP + 4-Phospho-L-aspartate (R00480, EC 2.7.2.4). Catalysed by aspartate kinase: OG979_18970.
2) 4-Phospho-L-aspartate => L-Aspartate 4-semialdehyde. L-Aspartate 4-semialdehyde + Orthophosphate + NADP+ <=> 4-Phospho-L-aspartate + NADPH + H+ (R02291, EC 1.2.1.11). Catalysed by aspartate-semialdehyde dehydrogenase: OG979_14825, OG979_18975.
3) L-Aspartate 4-semialdehyde => (2S,4S)-4-Hydroxy-2,3,4,5-tetrahydrodipicolinate. L-Aspartate 4-semialdehyde + Pyruvate <=> (2S,4S)-4-Hydroxy-2,3,4,5-tetrahydrodipicolinate + H2O (R10147, EC 4.3.3.7). Catalysed by 4-hydroxy-tetrahydrodipicolinate synthase: OG979_01085, dapA (OG979_06070), OG979_17300, OG979_20850, OG979_21815, OG979_35660.
4) (2S,4S)-4-Hydroxy-2,3,4,5-tetrahydrodipicolinate => 2,3,4,5-Tetrahydrodipicolinate. 2,3,4,5-Tetrahydrodipicolinate + NAD+ + H2O <=> (2S,4S)-4-Hydroxy-2,3,4,5-tetrahydrodipicolinate + NADH + H+ (R04198, EC 1.17.1.8). Catalysed by 4-hydroxy-tetrahydrodipicolinate reductase: dapB (OG979_06165). Alternatively: 2,3,4,5-Tetrahydrodipicolinate + NADP+ + H2O <=> (2S,4S)-4-Hydroxy-2,3,4,5-tetrahydrodipicolinate + NADPH + H+ (R04199, EC 1.17.1.8). Catalysed by 4-hydroxy-tetrahydrodipicolinate reductase: dapB.
5) 2,3,4,5-Tetrahydrodipicolinate => N-Succinyl-2-L-amino-6-oxoheptanedioate. Succinyl-CoA + 2,3,4,5-Tetrahydrodipicolinate + H2O <=> CoA + N-Succinyl-2-L-amino-6-oxoheptanedioate (R04365, EC 2.3.1.117). Catalysed by 2,3,4,5-tetrahydropyridine-2,6-dicarboxylate N-succinyltransferase: OG979_09535.
6) N-Succinyl-2-L-amino-6-oxoheptanedioate <=> N-Succinyl-LL-2,6-diaminoheptanedioate. N-Succinyl-LL-2,6-diaminoheptanedioate + 2-Oxoglutarate <=> N-Succinyl-2-L-amino-6-oxoheptanedioate + L-Glutamate (R04475, EC 2.6.1.17). Catalysed by acetylornithine/N-succinyldiaminopimelate aminotransferase: OG979_41575; N-succinyldiaminopimelate aminotransferase: OG979_04035.
7) N-Succinyl-LL-2,6-diaminoheptanedioate => LL-2,6-Diaminoheptanedioate. N-Succinyl-LL-2,6-diaminoheptanedioate + H2O <=> Succinate + LL-2,6-Diaminoheptanedioate (R02734, EC 3.5.1.18). Catalysed by succinyl-diaminopimelate desuccinylase: dapE (OG979_09525), OG979_34410.
8) LL-2,6-Diaminoheptanedioate <=> meso-2,6-Diaminoheptanedioate (R02735, EC 5.1.1.7). Catalysed by diaminopimelate epimerase: dapF (OG979_05850).
9) meso-2,6-Diaminoheptanedioate => L-Lysine. meso-2,6-Diaminoheptanedioate <=> L-Lysine + CO2 (R00451, EC 4.1.1.20). Catalysed by diaminopimelate decarboxylase: OG979_08975, lysA (OG979_25180).

## Lysine biosynthesis, mediated by LysW, 2-aminoadipate => lysine (module M00031, partly present)
1) L-2-Aminoadipate => LysW-gamma-L-alpha-aminoadipate. L-2-Aminoadipate + alpha-Aminoadipate carrier protein LysW + ATP <=> LysW-gamma-L-alpha-aminoadipate + ADP + Orthophosphate (R09775, EC 6.3.2.43). Catalysed by [lysine-biosynthesis-protein LysW]---L-2-aminoadipate ligase: lysX (OG979_26760).
2) LysW-gamma-L-alpha-aminoadipate => LysW-gamma-L-alpha-aminoadipyl 6-phosphate. LysW-gamma-L-alpha-aminoadipate + ATP <=> LysW-gamma-L-alpha-aminoadipyl 6-phosphate + ADP (R09776, EC 2.7.2.17). Catalysed by [amino group carrier protein]-L-2-aminoadipate/L-glutamate 6-kinase: OG979_26750.
3) LysW-gamma-L-alpha-aminoadipyl 6-phosphate => LysW-gamma-L-alpha-aminoadipate 6-semialdehyde. LysW-gamma-L-alpha-aminoadipyl 6-phosphate + NADPH + H+ <=> LysW-gamma-L-alpha-aminoadipate 6-semialdehyde + NADP+ + Orthophosphate (R09777, EC 1.2.1.103). Catalysed by [amino group carrier protein]-6-phospho-L-2-aminoadipate/5-phospho-L-glutamate reductase: argC (OG979_26755).
4) LysW-gamma-L-alpha-aminoadipate 6-semialdehyde => LysW-gamma-L-lysine. Reaction R09778. No gene is listed for this step.
5) LysW-gamma-L-lysine => L-Lysine. LysW-gamma-L-lysine + H2O <=> L-Lysine + alpha-Aminoadipate carrier protein LysW (R09779, EC 3.5.1.130). Catalysed by [amino group carrier protein]-lysine/ornithine hydrolase: OG979_26745.

## Further reactions
- 2-Oxoadipate <=> L-2-Aminoadipate. L-2-Aminoadipate + 2-Oxoglutarate <=> 2-Oxoadipate + L-Glutamate (R01939, EC 2.6.1.39). Catalysed by 2-aminoadipate transaminase: OG979_18420.
- meso-2,6-Diaminoheptanedioate => UDP-N-acetylmuramoyl-L-alanyl-gamma-D-glutamyl-meso-2,6-diaminopimelate. ATP + UDP-N-acetylmuramoyl-L-alanyl-D-glutamate + meso-2,6-Diaminoheptanedioate <=> ADP + Orthophosphate + UDP-N-acetylmuramoyl-L-alanyl-gamma-D-glutamyl-meso-2,6-diaminopimelate (R02788, EC 6.3.2.13). Catalysed by UDP-N-acetylmuramoyl-L-alanyl-D-glutamate--2,6-diaminopimelate ligase: OG979_03880.
- UDP-N-acetylmuramoyl-L-alanyl-gamma-D-glutamyl-meso-2,6-diaminopimelate => UDP-N-acetylmuramoyl-L-alanyl-D-glutamyl-6-carboxy-L-lysyl-D-alanyl-D-alanine. ATP + UDP-N-acetylmuramoyl-L-alanyl-gamma-D-glutamyl-meso-2,6-diaminopimelate + D-Alanyl-D-alanine <=> ADP + Orthophosphate + UDP-N-acetylmuramoyl-L-alanyl-D-glutamyl-6-carboxy-L-lysyl-D-alanyl-D-alanine (R04617, EC 6.3.2.10). Catalysed by UDP-N-acetylmuramoyl-tripeptide--D-alanyl-D-alanine ligase: OG979_03875.
- L-Homoserine <=> L-Aspartate 4-semialdehyde. L-Homoserine + NAD+ <=> L-Aspartate 4-semialdehyde + NADH + H+ (R01773, EC 1.1.1.3). Catalysed by homoserine dehydrogenase: OG979_25185.
- L-Homoserine <=> L-Aspartate 4-semialdehyde. L-Homoserine + NADP+ <=> L-Aspartate 4-semialdehyde + NADPH + H+ (R01775, EC 1.1.1.3). Catalysed by homoserine dehydrogenase: OG979_25185.

## Modules complete in this genome
- Lysine biosynthesis, succinyl-DAP pathway, aspartate => lysine (M00016)
